Organism: Gossypium hirsutum
Source: MapMan bin assignment (PLAZA 5.0)

Genes assigned to this bin (21):
Gohir.A02G039100, Gohir.A02G089400, Gohir.A02G105000, Gohir.A03G045900, Gohir.A05G092400, Gohir.A07G100900, Gohir.A08G208400, Gohir.A09G226800, Gohir.A10G224100, Gohir.A11G294000, Gohir.A13G168100, Gohir.D02G045200, Gohir.D03G078800, Gohir.D03G121300, Gohir.D05G093200, Gohir.D07G104900, Gohir.D08G225200, Gohir.D09G227700, Gohir.D10G237100, Gohir.D11G278800, Gohir.D13G173400

MapMan bin: Protein modification > phosphorylation > protein serine/threonine phosphatase superfamily > PPP Fe-Zn-dependent phosphatase families > PP1-class phosphatase
Identifier: 18.4.25.1.1
Parent bin: Protein modification > phosphorylation > protein serine/threonine phosphatase superfamily > PPP Fe-Zn-dependent phosphatase families
